# RNA processing > RNA modification > tRNA methylation > TRM7-TRM732/TRM734 tRNA cytidine/guanosine-methyltransferase complex

Organism: Oryza sativa ssp. indica
Source: MapMan bin assignment (PLAZA 5.0)

RNA processing > RNA modification > tRNA methylation > TRM7-TRM732/TRM734 tRNA cytidine/guanosine-methyltransferase complex > component TRM7 (1):
OsR498G0613272300.01

RNA processing > RNA modification > tRNA methylation > TRM7-TRM732/TRM734 tRNA cytidine/guanosine-methyltransferase complex > component TRM732 (1):
OsR498G0815277000.01

RNA processing > RNA modification > tRNA methylation > TRM7-TRM732/TRM734 tRNA cytidine/guanosine-methyltransferase complex > component TRM734 (1):
OsR498G0305108300.01

Identifier: 16.5.7.2
Parent bin: RNA processing > RNA modification > tRNA methylation
Child terms with annotated genes: RNA processing > RNA modification > tRNA methylation > TRM7-TRM732/TRM734 tRNA cytidine/guanosine-methyltransferase complex > component TRM7 (1); RNA processing > RNA modification > tRNA methylation > TRM7-TRM732/TRM734 tRNA cytidine/guanosine-methyltransferase complex > component TRM732 (1); RNA processing > RNA modification > tRNA methylation > TRM7-TRM732/TRM734 tRNA cytidine/guanosine-methyltransferase complex > component TRM734 (1)
